A KEGG organism pathway
Organism: Methylophilus sp. TWE2 (Prokaryotes > Bacteria > Betaproteobacteria > Methylophilus)
Derived from the reference map by orthology, which does not show that the pathway is active here.

Reaction sequence 1:
1) L-Glutamate => L-Glutamyl 5-phosphate. ATP + L-Glutamate <=> ADP + L-Glutamyl 5-phosphate (R00239, EC 2.7.2.11). Catalysed by glutamate 5-kinase: ACJ67_03490.
2) L-Glutamyl 5-phosphate => L-Glutamate 5-semialdehyde. L-Glutamate 5-semialdehyde + Orthophosphate + NADP+ <=> L-Glutamyl 5-phosphate + NADPH + H+ (R03313, EC 1.2.1.41). Catalysed by glutamate-5-semialdehyde dehydrogenase: ACJ67_10150.
3) L-Glutamate 5-semialdehyde <=> (S)-1-Pyrroline-5-carboxylate. L-Glutamate 5-semialdehyde <=> (S)-1-Pyrroline-5-carboxylate + H2O (R03314). Non-enzymatic.
4) (S)-1-Pyrroline-5-carboxylate <=> L-Proline. L-Proline + NADP+ <=> (S)-1-Pyrroline-5-carboxylate + NADPH + H+ (R01251, EC 1.5.1.2). Catalysed by pyrroline-5-carboxylate reductase: ACJ67_05030.

Reaction sequence 2 (genes listed for only part of it):
1) L-Arginine => Agmatine. L-Arginine <=> Agmatine + CO2 (R00566, EC 4.1.1.19). Catalysed by arginine decarboxylase: ACJ67_06150.
2) Agmatine => Putrescine. Reaction R01157. No gene is listed for this step.
3) New starting compound: S-Adenosyl-L-methionine => S-Adenosylmethioninamine. S-Adenosyl-L-methionine + H+ <=> S-Adenosylmethioninamine + CO2 (R00178, EC 4.1.1.50). Catalysed by S-adenosylmethionine decarboxylase: ACJ67_13335.
4) S-Adenosylmethioninamine + Putrescine => Spermidine. S-Adenosylmethioninamine + Putrescine <=> 5'-Methylthioadenosine + Spermidine (R01920, EC 2.5.1.16). Catalysed by spermidine synthase: ACJ67_08465, ACJ67_13355.

Further reactions:
- (S)-1-Pyrroline-5-carboxylate <=> L-Proline. L-Proline + NAD+ <=> (S)-1-Pyrroline-5-carboxylate + NADH + H+ (R01248, EC 1.5.1.2). Catalysed by pyrroline-5-carboxylate reductase: ACJ67_05030.
- 4-Guanidinobutanamide => 4-Guanidinobutanoate. 4-Guanidinobutanamide + H2O <=> 4-Guanidinobutanoate + Ammonia (R03180, EC 3.5.1.4). Catalysed by amidase: amiE (ACJ67_10285).
- L-1-Pyrroline-3-hydroxy-5-carboxylate => Hydroxyproline. Hydroxyproline + NAD+ <=> L-1-Pyrroline-3-hydroxy-5-carboxylate + NADH + H+ (R03291, EC 1.5.1.2). Catalysed by pyrroline-5-carboxylate reductase: ACJ67_05030.
- L-1-Pyrroline-3-hydroxy-5-carboxylate => Hydroxyproline. Hydroxyproline + NADP+ <=> L-1-Pyrroline-3-hydroxy-5-carboxylate + NADPH + H+ (R03293, EC 1.5.1.2). Catalysed by pyrroline-5-carboxylate reductase: ACJ67_05030.
- L-erythro-4-Hydroxyglutamate => (4R)-4-Hydroxy-2-oxoglutarate. L-erythro-4-Hydroxyglutamate + 2-Oxoglutarate <=> (4R)-4-Hydroxy-2-oxoglutarate + L-Glutamate (R05052, EC 2.6.1.1). Catalysed by aspartate aminotransferase: ACJ67_06470.
- Peptide => L-Proline. Peptide + H2O <=> L-Proline + Peptide (R00135, EC 3.4.11.5). Catalysed by proline iminopeptidase: ACJ67_12720.

The pathway described above: Arginine and proline metabolism - Methylophilus sp. TWE2
KEGG pathway meu00330
Class: Metabolism > Amino acid metabolism

Modules complete in this genome:
- Proline biosynthesis, glutamate => proline (M00015)
